Organism: Bacteroides faecium. Proteins placed by automatic annotation (unreviewed entries).

Sub-pathway: L-glutamate 5-semialdehyde from L-glutamate
Step 1 of 2: glutamate 5-kinase (EC 2.7.2.11). Genes: proB (BacF7301_08085, A0A6H0KL77)
  L-glutamate + ATP = L-glutamyl 5-phosphate + ADP [RHEA:14877]
Step 2 of 2: glutamate-5-semialdehyde dehydrogenase (EC 1.2.1.41). Genes: proA (BacF7301_08070, A0A6H0KNZ8)
  L-glutamate 5-semialdehyde + phosphate + NADP(+) = L-glutamyl 5-phosphate + NADPH + H(+) [RHEA:19541]

Sub-pathway: L-proline from L-glutamate 5-semialdehyde
Step 1 of 1: pyrroline-5-carboxylate reductase (EC 1.5.1.2). Genes: proC (BacF7301_07410, A0A6H0KLQ4)
  L-proline + NADP(+) = (S)-1-pyrroline-5-carboxylate + NADPH + 2 H(+) [RHEA:14109]
  L-proline + NAD(+) = (S)-1-pyrroline-5-carboxylate + NADH + 2 H(+) [RHEA:14105]

Pathway: L-proline biosynthesis (amino-acid biosynthesis) in Bacteroides faecium.
